Glutathione metabolism in Legionella beliardensis

Class: Sulfur metabolism. Proteins placed by automatic annotation (unreviewed entries).

Member: glutathione gamma-glutamate hydrolase (EC 3.4.19.13); gamma-glutamyltransferase (EC 2.3.2.2). Genes: ggt (NCTC13315_02582, A0A378I5U2)
  glutathione + H2O = L-cysteinylglycine + L-glutamate [RHEA:28807]
  an N-terminal (5-L-glutamyl)-[peptide] + an alpha-amino acid = 5-L-glutamyl amino acid + an N-terminal L-alpha-aminoacyl-[peptide] [RHEA:23904]
  an S-substituted glutathione + H2O = an S-substituted L-cysteinylglycine + L-glutamate [RHEA:59468]
